RNA processing > RNA modification > pseudouridylation > tRNA pseudouridine synthase (Pus10)
Gossypium hirsutum, MapMan bin assignment (PLAZA 5.0)

Identifier: 16.5.3.5
Parent bin: RNA processing > RNA modification > pseudouridylation

Genes assigned to this bin (2):
- Gohir.A05G181600
- Gohir.D05G184600
